Protein homeostasis > autophagy > nucleation complexes > regulatory kinase component VPS15
Davidia involucrata, MapMan bin assignment (PLAZA 5.0)

Identifier: 19.3.2.4
Parent bin: Protein homeostasis > autophagy > nucleation complexes

Genes assigned to this bin (4):
Dinv36677, Dinv42256, Dinv36676, Dinv36675
